cyanide degradation

Organism: Fragaria vesca subsp. Vesca
Source: Fvesca_vescaCyc enzyme list, placed on PMN pathways by enzyme name (computationally predicted pathway/genome database)

Identifier: P401-PWY
Pathway class: Degradation/Utilization/Assimilation - Other
Linked pathways: 3-cyano-L-alanine -> cyanide detoxification I; hydrogen cyanide -> ethylene biosynthesis I (plants)
Evidence in the reference record: experimental
References: PMID 10889265, 16593463, 5784950

Summary (from the reference record of this pathway):
General background: Cyanide is a byproduct of the biosynthesis of the plant hormone ethylene. The oxidation of the immediate precursor of ethylene, i.e. 1-aminocyclopropane-1-carboxylic acid produces cyanide which is converted to β-cyanoalanine [PMID 16593463] which is channeled towards asparagine biosynthesis (see cyanide detoxification I). β-cyanoalanine has also been found to be an effective defense molecule against a variety of predators [PMID 5784950]. About the pathway: Because of the catalytic activity of β-cyanoalanine synthase cyanide does not accumulate in plants but is metabolized and directed towards the formation of L-asparagine. The enzyme catalyzing the formation of the non-protein amino acid beta-cyanoalanine from cysteine and cyanide, i.e. β-cyanoalanine synthase has been partially purified and characterized in spinach and <Arabidopsis thaliana [PMID 10889265].

Reactions in order:
1. L-cysteine + hydrogen cyanide => hydrogen sulfide + 3-cyano-L-alanine + H+ (EC 4.4.1.9; L-3-CYANOALANINE-SYNTHASE-RXN)
   enzyme: beta-cyanoalanine synthase, encoded by FvH4_7g14710

Genes (1): FvH4_7g14710
